FAD biosynthesis in Mangrovactinospora gilvigrisea

Class: Cofactor biosynthesis. Proteins placed by automatic annotation (unreviewed entries).

Sub-pathway: FAD from FMN
Step 1 of 1: FAD synthase (EC 2.7.7.2); riboflavin kinase (EC 2.7.1.26). Genes: BIV57_21850 (A0A1J7B9T7)
  FMN + ATP + H(+) = FAD + diphosphate [RHEA:17237]
  riboflavin + ATP = FMN + ADP + H(+) [RHEA:14357]
